Protein biosynthesis > organelle machinery > plastidial ribosome > large ribosomal subunit proteome > component psRPL28
Solanum tuberosum, MapMan bin assignment (PLAZA 5.0)

Identifier: 17.7.2.1.24
Parent bin: Protein biosynthesis > organelle machinery > plastidial ribosome > large ribosomal subunit proteome

Genes assigned to this bin (1):
- LOC102579775 (50S ribosomal protein L28, chloroplastic)
